Organism: Denitrobacterium detoxificans NPOH1, genome GCF_001643775.1 (Actinomycetota); 1 of 24 orthologous groups of one pathway present.

- CysG, Uroporphyrinogen-III C-methyltransferase (COG0007; EC 2.1.1.107): AAY81_RS04350 (WP_169815795.1, 521 aa)
Not found in this genome: CobF (COG2243), CobJ (COG1010), CobM (COG2875), CobK (COG2099), CobL (COG2241), CobL (COG2242), CobH (COG2082), CobB (COG1797), CobN (COG1429), CobT2 (COG4547), BtuR (COG2109), PduO (COG2096), CobQ (COG1492), CbiB (COG1270), CobY (COG2266), CobU (COG2087), CobS (COG0368), CbiK (COG4822), SirB (COG2138), CbiG (COG2073), CbiD (COG1903), CobT (COG2038), CbiZ (COG1865)

Pathway or system: Cobalamine/B12 biosynthesis.
